MapMan bin: RNA biosynthesis > RNA polymerase II-dependent transcription > transcription co-activation > MEDIATOR complex > tail module
Species: Acer truncatum
Database: MapMan bin assignment (PLAZA 5.0)
Identifier: 15.3.4.4.3
Parent bin: RNA biosynthesis > RNA polymerase II-dependent transcription > transcription co-activation > MEDIATOR complex
Child terms with annotated genes: RNA biosynthesis > RNA polymerase II-dependent transcription > transcription co-activation > MEDIATOR complex > tail module > component MED2/MED29/MED32 (2); RNA biosynthesis > RNA polymerase II-dependent transcription > transcription co-activation > MEDIATOR complex > tail module > component MED3/MED27 (3); RNA biosynthesis > RNA polymerase II-dependent transcription > transcription co-activation > MEDIATOR complex > tail module > component MED5/MED24/MED33 (3); RNA biosynthesis > RNA polymerase II-dependent transcription > transcription co-activation > MEDIATOR complex > tail module > component MED14 (4); RNA biosynthesis > RNA polymerase II-dependent transcription > transcription co-activation > MEDIATOR complex > tail module > component MED15 (1); RNA biosynthesis > RNA polymerase II-dependent transcription > transcription co-activation > MEDIATOR complex > tail module > component MED16 (1); RNA biosynthesis > RNA polymerase II-dependent transcription > transcription co-activation > MEDIATOR complex > tail module > component MED23 (1)

RNA biosynthesis > RNA polymerase II-dependent transcription > transcription co-activation > MEDIATOR complex > tail module > component MED2/MED29/MED32 (2):
Atru.chr5.2947, Atru.chr8.1229

RNA biosynthesis > RNA polymerase II-dependent transcription > transcription co-activation > MEDIATOR complex > tail module > component MED3/MED27 (3):
- Atru.chr8.1369
- Atru.chr9.699
- Atru.chr9.700

RNA biosynthesis > RNA polymerase II-dependent transcription > transcription co-activation > MEDIATOR complex > tail module > component MED5/MED24/MED33 (3):
Atru.chr5.1358, Atru.chr4.2583, Atru.chr8.46

RNA biosynthesis > RNA polymerase II-dependent transcription > transcription co-activation > MEDIATOR complex > tail module > component MED14 (4):
Atru.chr2.822, Atru.chr2.824, Atru.chr2.825, Atru.chr2.823

RNA biosynthesis > RNA polymerase II-dependent transcription > transcription co-activation > MEDIATOR complex > tail module > component MED15 (1):
- Atru.chr4.1644_Atru.chr4.1657

RNA biosynthesis > RNA polymerase II-dependent transcription > transcription co-activation > MEDIATOR complex > tail module > component MED16 (1):
- Atru.chr10.1936

RNA biosynthesis > RNA polymerase II-dependent transcription > transcription co-activation > MEDIATOR complex > tail module > component MED23 (1):
- Atru.chr11.518
